A KEGG organism pathway
Organism: Methyloprofundus sp. INp10_methR40d (Prokaryotes > Bacteria > other Gammaproteobacteria > Methyloprofundus)
The steps and any description are KEGG's general ones. This genome's genes are matched to them by orthology.

[Reaction sequence 1]
1. L-Serine <=> O-Acetyl-L-serine. L-Serine + Acetyl-CoA <=> O-Acetyl-L-serine + CoA (R00586, EC 2.3.1.30). Catalysed by serine O-acetyltransferase: methR_P2965.
2. O-Acetyl-L-serine + Hydrogen sulfide => L-Cysteine. O-Acetyl-L-serine + Hydrogen sulfide <=> L-Cysteine + Acetate (R00897, EC 2.5.1.47). Catalysed by cysteine synthase: methR_P1490.

[Reaction sequence 2 (genes listed for only part of it)]
1. L-Aspartate => 4-Phospho-L-aspartate. ATP + L-Aspartate <=> ADP + 4-Phospho-L-aspartate (R00480, EC 2.7.2.4). Catalysed by aspartate kinase: methR_P2930.
2. 4-Phospho-L-aspartate => L-Aspartate 4-semialdehyde. L-Aspartate 4-semialdehyde + Orthophosphate + NADP+ <=> 4-Phospho-L-aspartate + NADPH + H+ (R02291, EC 1.2.1.11). Catalysed by aspartate-semialdehyde dehydrogenase: methR_P1403.
3. L-Aspartate 4-semialdehyde <=> L-Homoserine. L-Homoserine + NAD+ <=> L-Aspartate 4-semialdehyde + NADH + H+ (R01773, EC 1.1.1.3). Catalysed by homoserine dehydrogenase: methR_P2813. Alternatively: L-Homoserine + NADP+ <=> L-Aspartate 4-semialdehyde + NADPH + H+ (R01775, EC 1.1.1.3). Catalysed by homoserine dehydrogenase: methR_P2813.
4. L-Homoserine <=> O-Succinyl-L-homoserine. Succinyl-CoA + L-Homoserine <=> CoA + O-Succinyl-L-homoserine (R01777, EC 2.3.1.46). Catalysed by homoserine O-succinyltransferase/O-acetyltransferase: methR_P0447.
5. O-Succinyl-L-homoserine => L-Cystathionine. Reaction R03260. No gene is listed for this step.
6. From the product of step 3: L-Homoserine => O-Phospho-L-homoserine. Reaction R01771. No gene is listed for this step.
7. O-Phospho-L-homoserine => L-Cystathionine. Reaction R13363. No gene is listed for this step.
8. L-Cystathionine => L-Homocysteine. Reaction R01286. No gene is listed for this step.
9. L-Homocysteine => L-Methionine. 5-Methyltetrahydrofolate + L-Homocysteine <=> Tetrahydrofolate + L-Methionine (R00946, EC 2.1.1.13). Catalysed by 5-methyltetrahydrofolate--homocysteine methyltransferase: methR_P0039.

[Reaction sequence 3 (genes listed for only part of it)]
1. L-Methionine => S-Adenosyl-L-methionine. Orthophosphate + Diphosphate + S-Adenosyl-L-methionine <=> ATP + L-Methionine + H2O (R00177, EC 2.5.1.6). Catalysed by S-adenosylmethionine synthetase: methR_P3351.
2. S-Adenosyl-L-methionine => S-Adenosyl-L-homocysteine. S-Adenosyl-L-methionine + DNA cytosine <=> S-Adenosyl-L-homocysteine + 5-Methylcytosine in DNA (R04858, EC 2.1.1.37). Catalysed by DNA (cytosine-5)-methyltransferase 1: methR_P3193, methR_P3949, methR_P0299, methR_P0475.
3. S-Adenosyl-L-homocysteine => L-Homocysteine. S-Adenosyl-L-homocysteine + H2O <=> Adenosine + L-Homocysteine (R00192, EC 3.13.2.1). Catalysed by adenosylhomocysteinase: methR_P3350.
4. L-Serine + L-Homocysteine => L-Cystathionine. Reaction R01290. No gene is listed for this step.

[Further reactions]
  S-Adenosylmethioninamine => 5'-Methylthioadenosine. S-Adenosylmethioninamine + Putrescine <=> 5'-Methylthioadenosine + Spermidine (R01920, EC 2.5.1.16). Catalysed by spermidine synthase: methR_P2822.
  5'-Methylthioadenosine => 5-Methylthio-D-ribose. 5'-Methylthioadenosine + H2O <=> Adenine + 5-Methylthio-D-ribose (R01401, EC 3.2.2.9). Catalysed by adenosylhomocysteine nucleosidase: methR_P0252.
  5'-Methylthioadenosine => S-Methyl-5-thio-D-ribose 1-phosphate. 5'-Methylthioadenosine + Orthophosphate <=> Adenine + S-Methyl-5-thio-D-ribose 1-phosphate (R01402, EC 2.4.2.28). Catalysed by purine-nucleoside/S-methyl-5'-thioadenosine phosphorylase / adenosine deaminase: methR_P0026.
  S-Methyl-5-thio-D-ribose 1-phosphate <=> S-Methyl-5-thio-D-ribulose 1-phosphate (R04420, EC 5.3.1.23). Catalysed by methylthioribose-1-phosphate isomerase: methR_P2670.
  S-Adenosyl-L-homocysteine => S-Ribosyl-L-homocysteine. S-Adenosyl-L-homocysteine + H2O <=> S-Ribosyl-L-homocysteine + Adenine (R00194, EC 3.2.2.9). Catalysed by adenosylhomocysteine nucleosidase: methR_P0252.
  Methanethiol => L-Methionine. O-Acetyl-L-homoserine + Methanethiol <=> L-Methionine + Acetate (R00651, EC 2.5.1.49). Catalysed by O-acetylhomoserine (thiol)-lyase: methR_P3654.
  5'-Methylthioadenosine => 5'-S-Methyl-5'-thioinosine. 5'-Methylthioadenosine + H2O <=> 5'-S-Methyl-5'-thioinosine + Ammonia (R09660, EC 3.5.4.31). Catalysed by 5-methylthioadenosine/S-adenosylhomocysteine deaminase: methR_P2671.
  5'-S-Methyl-5'-thioinosine => S-Methyl-5-thio-D-ribose 1-phosphate. 5'-S-Methyl-5'-thioinosine + Orthophosphate <=> Hypoxanthine + S-Methyl-5-thio-D-ribose 1-phosphate (R09668, EC 2.4.2.44). Catalysed by 5'-methylthioinosine phosphorylase: methR_P3532.
  S-Inosyl-L-homocysteine => S-Adenosyl-L-homocysteine. S-Adenosyl-L-homocysteine + H2O <=> S-Inosyl-L-homocysteine + Ammonia (R00193, EC 3.5.4.28). Catalysed by 5-methylthioadenosine/S-adenosylhomocysteine deaminase: methR_P2671.
  L-Homoserine => O-Acetyl-L-homoserine. Acetyl-CoA + L-Homoserine <=> CoA + O-Acetyl-L-homoserine (R01776, EC 2.3.1.31). Catalysed by homoserine O-succinyltransferase/O-acetyltransferase: methR_P0447.
  O-Acetyl-L-homoserine => L-Homocysteine. O-Acetyl-L-homoserine + Hydrogen sulfide <=> L-Homocysteine + Acetate (R01287, EC 2.5.1.49). Catalysed by O-acetylhomoserine (thiol)-lyase: methR_P3654.
  O-Acetyl-L-homoserine => L-Homocysteine. O-Acetyl-L-homoserine + Thiosulfate + Thioredoxin + H+ <=> L-Homocysteine + Sulfite + Thioredoxin disulfide + Acetate (R02026). Catalysed by O-acetylhomoserine (thiol)-lyase: methR_P3654.
  2-Oxobutanoate <=> (S)-2-Aminobutanoate. (S)-2-Aminobutanoate + 2-Oxoglutarate <=> 2-Oxobutanoate + L-Glutamate (R10991, EC 2.6.1.42). Catalysed by branched-chain amino acid aminotransferase: methR_P3744.
  (S)-2-Aminobutanoate => gamma-L-Glutamyl-L-2-aminobutyrate. ATP + L-Glutamate + (S)-2-Aminobutanoate <=> ADP + Orthophosphate + gamma-L-Glutamyl-L-2-aminobutyrate (R10993, EC 6.3.2.2). Catalysed by glutamate---cysteine ligase: methR_P1532.
  gamma-L-Glutamyl-L-2-aminobutyrate => Ophthalmate. ATP + gamma-L-Glutamyl-L-2-aminobutyrate + Glycine <=> ADP + Orthophosphate + Ophthalmate (R10994, EC 6.3.2.3). Catalysed by glutathione synthase: methR_P3425.
  O-Succinyl-L-homoserine => L-Homocysteine. O-Succinyl-L-homoserine + Hydrogen sulfide <=> L-Homocysteine + Succinate (R01288, EC 2.5.1.-). Catalysed by O-succinylhomoserine sulfhydrylase: methR_P1447.
  3-Sulfino-L-alanine => 3-Sulfinylpyruvate. 3-Sulfino-L-alanine + 2-Oxoglutarate <=> 3-Sulfinylpyruvate + L-Glutamate (R02619, EC 2.6.1.1). Catalysed by aspartate aminotransferase: methR_P1510.
  Mercaptopyruvate => Pyruvate. Mercaptopyruvate + Thioredoxin <=> Hydrogen sulfide + Pyruvate + Thioredoxin disulfide (R03105, EC 2.8.1.2). Catalysed by thiosulfate/3-mercaptopyruvate sulfurtransferase: methR_P2399.
  L-Cysteine <=> Mercaptopyruvate. L-Cysteine + 2-Oxoglutarate <=> Mercaptopyruvate + Glutamate (R00896, EC 2.6.1.1). Catalysed by aspartate aminotransferase: methR_P1510.
  L-Cysteate <=> 3-Sulfopyruvate. L-Cysteate + 2-Oxoglutarate <=> 3-Sulfopyruvate + L-Glutamate (R02433, EC 2.6.1.1). Catalysed by aspartate aminotransferase: methR_P1510.
  O-Phospho-L-serine <=> 3-Phosphonooxypyruvate. O-Phospho-L-serine + 2-Oxoglutarate <=> 3-Phosphonooxypyruvate + L-Glutamate (R04173, EC 2.6.1.52). Catalysed by phosphoserine aminotransferase: methR_P1935.
  3-Phosphonooxypyruvate <=> 3-Phospho-D-glycerate. 3-Phospho-D-glycerate + NAD+ <=> 3-Phosphonooxypyruvate + NADH + H+ (R01513, EC 1.1.1.95). Catalysed by D-3-phosphoglycerate dehydrogenase / 2-oxoglutarate reductase: methR_P2159.
  O-Phospho-L-serine => L-Cysteine. O-Phospho-L-serine + Hydrogen sulfide <=> L-Cysteine + Orthophosphate (R07274, EC 2.5.1.47). Catalysed by cysteine synthase: methR_P1490.
  1-Aminocyclopropane-1-carboxylate => 2-Oxobutanoate. 1-Aminocyclopropane-1-carboxylate + H2O <=> 2-Oxobutanoate + Ammonia (R00997, EC 3.5.99.7). Catalysed by 1-aminocyclopropane-1-carboxylate deaminase: methR_P0828.
  O-Acetyl-L-serine => S-Sulfo-L-cysteine. O-Acetyl-L-serine + Thiosulfate <=> S-Sulfo-L-cysteine + Acetate (R03132, EC 2.5.1.144). Catalysed by S-sulfo-L-cysteine synthase (O-acetyl-L-serine-dependent): methR_P2172.
  (2R)-3-Sulfolactate <=> 3-Sulfopyruvate. (2R)-3-Sulfolactate + NAD+ <=> 3-Sulfopyruvate + NADH + H+ (R07136, EC 1.1.1.37). Catalysed by malate dehydrogenase: methR_P0718.

Name of this pathway: Cysteine and methionine metabolism - Methyloprofundus sp. INp10_methR40d
KEGG pathway mein00270
Class: Metabolism > Amino acid metabolism

[Modules complete in this genome]
  Cysteine biosynthesis, serine => cysteine (M00021)
